Organism: Leptobacterium flavescens. Proteins placed by automatic annotation (unreviewed entries).

Member: ribonucleoside-diphosphate reductase (EC 1.17.4.1). Genes: GWK08_06555 (A0A6P0UKL2)
  a 2'-deoxyribonucleoside 5'-diphosphate + [thioredoxin]-disulfide + H2O = a ribonucleoside 5'-diphosphate + [thioredoxin]-dithiol [RHEA:23252]
Other members. Genes: GWK08_06560 (A0A6P0UQD6)

Pathway: DNA replication (genetic information processing) in Leptobacterium flavescens.
